Propanoate degradation in Streptomyces griseoloalbus

Class: Organic acid metabolism. Proteins placed by automatic annotation (unreviewed entries).

Member: aconitate hydratase (EC 4.2.1.3). Genes: FHS32_001461 (A0A7W8F803), FHS32_001443 (A0A7W8F8U2)
  citrate = D-threo-isocitrate [RHEA:10336]
Member: 3-isopropylmalate dehydratase (EC 4.2.1.33). Genes: leuC (FHS32_004206, A0A7W8F8T1)
  (2R,3S)-3-isopropylmalate = (2S)-2-isopropylmalate [RHEA:32287]
